Mycolic acid biosynthesis - Congregibacter variabilis
KEGG pathway cvb00074
Organism: Congregibacter variabilis (Prokaryotes > Bacteria > other Gammaproteobacteria > Congregibacter)
Projected from a reference pathway through KEGG orthologs, so not all of it need apply to this organism.
Class: Metabolism > Lipid metabolism

Mycolic acids are alpha-alkyl, beta-hydroxy long-chain fatty acids, which are essential components of the cell walls of mycobacteria and related bacteria such as Nocardia and Rhodococcus. The structures of mycolic acids are composed of a meromycolic chain and an alpha-branch. Functional groups and carbon chain lengths vary depending on the genus, species and strain levels of bacteria. Corynebacteria also synthesize mycolic acids, called corynomycolic acids, which are shorter and less modified than mycobacterial mycolic acids. In mycobacteria, the biosynthetic pathway starts with de novo synthesis and elongation of fatty acids by FAS I and FAS II, respectively. FAS II products undergo further elongation, desaturation and modification to produce meromycolic acids, while carboxylation of very-long-chain acyl-CoA further elongated by FAS I yields carboxyacyl-CoA (alpha-branch). Mycolic beta-ketoester formed by condensation of the activated meromycolic chain and the carboxylated acyl chain, upon reduction, leads to the mature mycolate, TMM (trehalose monomycolate). Mycolyltransferase (Ag85) then catalyzes the transfer of a mycolate from TMM to the cell wall arabinogalactan and to other TMMs to form mAGP and TDM (trehalose dimycolate), respectively.

## Reactions
- Malonyl-CoA + Acyl-carrier protein => Malonyl-[acyl-carrier protein]. Malonyl-CoA + Acyl-carrier protein <=> CoA + Malonyl-[acyl-carrier protein] (R01626, EC 2.3.1.39). Catalysed by [acyl-carrier-protein] S-malonyltransferase: fabD (R0135_03115).
- Apo-[acyl-carrier protein] => Acyl-carrier protein. CoA + Apo-[acyl-carrier protein] <=> Adenosine 3',5'-bisphosphate + Acyl-carrier protein (R01625, EC 2.7.8.7). Catalysed by holo-[acyl-carrier protein] synthase: acpS (R0135_01830).

## Other genes on the map
- acpP (R0135_03105): (GenBank) acyl carrier protein [K02078]
